FAS
Organism: Canis lupus familiaris

Ligands in cell-cell communication lists:
- FASLG: listed by ConnectomeDB2025; inferred from the human pair; PMID 12887920, 9126929, 9228058
- TNFSF13: listed by ConnectomeDB2025; inferred from the human pair; PMID 10706119